A KEGG organism pathway
Organism: Fervidobacterium gondwanense (Prokaryotes > Bacteria > Thermotogota > Fervidobacterium)
Derived from the reference map by orthology, which does not show that the pathway is active here.
Only part of this genome's gene assignments is listed here.

[Genes]
hutH (QO060_08295): histidine ammonia-lyase [K01745; EC 4.3.1.3]

The pathway described above: Cornified envelope formation - Fervidobacterium gondwanense
KEGG pathway fgw04382
Class: Organismal Systems > Development and regeneration
